Organism: Pseudoalteromonas caenipelagi. Proteins placed by automatic annotation (unreviewed entries).

Sub-pathway: L-homoserine from L-aspartate
Step 1 of 3: aspartate kinase (EC 2.7.2.4). Genes: lysC (HG263_00875, A0A849VAU3), HG263_17575 (A0A849VHP4)
  L-aspartate + ATP = 4-phospho-L-aspartate + ADP [RHEA:23776]
Step 1 of 3: aspartate kinase (EC 2.7.2.4); homoserine dehydrogenase (EC 1.1.1.3). Genes: metL (HG263_11075, A0A849VE46), thrA (HG263_18930, A0A849VGP1)
  L-aspartate + ATP = 4-phospho-L-aspartate + ADP [RHEA:23776]
  L-homoserine + NAD(+) = L-aspartate 4-semialdehyde + NADH + H(+) [RHEA:15757]
  L-homoserine + NADP(+) = L-aspartate 4-semialdehyde + NADPH + H(+) [RHEA:15761]
Step 2 of 3: aspartate-semialdehyde dehydrogenase (EC 1.2.1.11). Genes: asd (HG263_06660, A0A849VCD5), asd (HG263_09095, A0A849VD25)
  L-aspartate 4-semialdehyde + phosphate + NADP(+) = 4-phospho-L-aspartate + NADPH + H(+) [RHEA:24284]

Sub-pathway: L-methionine from L-homocysteine (MetH route)
Step 1 of 1: methionine synthase (EC 2.1.1.13). Genes: metH (HG263_10745, A0A849VDY9)
  (6S)-5-methyl-5,6,7,8-tetrahydrofolate + L-homocysteine = (6S)-5,6,7,8-tetrahydrofolate + L-methionine [RHEA:11172]

Sub-pathway: O-succinyl-L-homoserine from L-homoserine
Step 1 of 1: homoserine O-succinyltransferase (EC 2.3.1.46). Genes: metA (HG263_10735, A0A849VDY6)
  L-homoserine + succinyl-CoA = O-succinyl-L-homoserine + CoA [RHEA:22008]

Pathway: L-methionine biosynthesis via de novo pathway (amino-acid biosynthesis) in Pseudoalteromonas caenipelagi.
